Thiomicrospira aerophila AL3
============================

Carbohydrate-active enzymes of this genome, by CAZy family (locus or protein name [GenBank protein]).
Taxonomy ID: 717772
Lineage: cellular organisms; Bacteria; Pseudomonadati; Pseudomonadota; Gammaproteobacteria; Thiotrichales; Piscirickettsiaceae; Thiomicrospira; Thiomicrospira aerophila
Glycoside Hydrolases (GH) in 14 proteins; GlycosylTransferases (GT) in 22 proteins; Carbohydrate Esterases (CE) in 1 proteins; Carbohydrate-Binding Modules (CBM) in 4 proteins

GH3 (1): THIAE_03280 [AHF00932.1]
GH13 (1): THIAE_10015 [AHF02047.1]
GH23 (4): THIAE_10625 [AHF02158.1]; THIAE_02510 [AHF00799.1]; THIAE_05575 [AHF01338.1]; THIAE_07370 (MltC) [AHF01599.1]
GH23+CBM50+CBM50+CBM50+CBM50 (1): THIAE_05570 [AHF01337.1]
GH57 (1): THIAE_08350 [AHF01765.1]
GH77 (1): THIAE_08345 [AHF01764.1]
GH103 (1): THIAE_03020 [AHF00882.1]
GHnc (3): THIAE_01550 [AHF00622.1]; THIAE_06095 [AHF01395.1]; THIAE_07495 [AHF01617.1]
GT2 (2): THIAE_04360 [AHF01122.1]; THIAE_04385 [AHF01125.1]
GT4 (5): THIAE_04370 [AHF01124.1]; THIAE_04380 [AHF02235.1]; THIAE_09390 [AHF01944.1]; THIAE_04185 (fragment) [AHF02220.1]; THIAE_04190 (fragment) [AHF02221.1]
GT5 (1): THIAE_08335 [AHF01762.1]
GT9 (3): THIAE_04160 [AHF01098.1]; THIAE_04175 [AHF01101.1]; THIAE_09080 [AHF01888.1]
GT19 (1): THIAE_04075 [AHF01081.1]
GT28 (1): THIAE_08510 [AHF01790.1]
GT30 (2): THIAE_00465 [AHF00420.1]; THIAE_08385 [AHF01772.1]
GT35 (1): THIAE_08330 [AHF01761.1]
GT51 (1): THIAE_00200 [AHF00372.1]
GT81 (1): THIAE_10020 [AHF02048.1]
GT104 (1): THIAE_04725 [AHF01186.1]
GT119 (2): THIAE_02420 [AHF00781.1]; THIAE_08515 [AHF01791.1]
GT121 (1): THIAE_04195 [AHF02222.1]
CE11 (1): THIAE_01200 (LpxC) [AHF00560.1]
CBM48+GH13 (1): THIAE_08340 [AHF01763.1]
CBM50 (1): THIAE_05405 [AHF02250.1]
CBM50+CBM50 (1): THIAE_07100 [AHF01556.1]